Pyrimidine metabolism - Planococcus shenhongbingii
KEGG pathway pshe00240
Organism: Planococcus shenhongbingii (Prokaryotes > Bacteria > Bacilli > Planococcus)
Genes are placed on KEGG's reference pathway by orthology. The organism may not use every step.
Only part of this genome's gene assignments is listed here.
Class: Metabolism > Nucleotide metabolism

[Pyrimidine deoxyribonucleotide biosynthesis, UDP => dTTP (module M00938, complete in this genome)]
(1) UDP => dUDP. dUDP + Thioredoxin disulfide + H2O <=> Thioredoxin + UDP (R02018, EC 1.17.4.1). Catalysed by ribonucleoside-diphosphate reductase alpha chain: QWY16_08550, QWY16_18380; ribonucleoside-diphosphate reductase beta chain: QWY16_18375.
(2) dUDP <=> dUTP. ATP + dUDP <=> ADP + dUTP (R02331, EC 2.7.4.6). Catalysed by nucleoside-diphosphate kinase: ndk (QWY16_12050).
(3) dUTP => dUMP. dUTP + H2O <=> dUMP + Diphosphate (R02100, EC 3.6.1.23). Catalysed by dUTP diphosphatase: dut (QWY16_09335).
(4) dUMP => dTMP. dUMP + 5,10-Methylenetetrahydrofolate <=> Dihydrofolate + dTMP (R02101, EC 2.1.1.45). Catalysed by thymidylate synthase: QWY16_11570.
(5) dTMP => dTDP. ATP + dTMP <=> ADP + dTDP (R02094, EC 2.7.4.9). Catalysed by dTMP kinase: tmk (QWY16_00165).
(6) dTDP <=> dTTP. ATP + dTDP <=> ADP + dTTP (R02093, EC 2.7.4.6). Catalysed by nucleoside-diphosphate kinase: ndk.

[Pyrimidine ribonucleotide biosynthesis, UMP => UDP/UTP,CDP/CTP (module M00052, complete in this genome)]
(1) UMP <=> UDP. ATP + UMP <=> ADP + UDP (R00158, EC 2.7.4.22). Catalysed by uridylate kinase: pyrH (QWY16_12745).
(2) UDP <=> UTP. ATP + UDP <=> ADP + UTP (R00156, EC 2.7.4.6). Catalysed by nucleoside-diphosphate kinase: ndk.
(3) UTP => CTP. ATP + UTP + Ammonia <=> ADP + Orthophosphate + CTP (R00571, EC 6.3.4.2). Catalysed by CTP synthase: QWY16_15540. Alternatively: ATP + UTP + L-Glutamine + H2O <=> ADP + Orthophosphate + CTP + L-Glutamate (R00573, EC 6.3.4.2). Catalysed by CTP synthase: QWY16_15540.
(4) CTP <=> CDP. ATP + CDP <=> ADP + CTP (R00570, EC 2.7.4.6). Catalysed by nucleoside-diphosphate kinase: ndk.

[Deoxyribonucleotide biosynthesis, ADP/GDP/CDP/UDP => dATP/dGTP/dCTP/dUTP (module M00053, complete in this genome)]
(1) ADP => dADP. dADP + Thioredoxin disulfide + H2O <=> Thioredoxin + ADP (R02017, EC 1.17.4.1). Catalysed by ribonucleoside-diphosphate reductase alpha chain: QWY16_08550, QWY16_18380; ribonucleoside-diphosphate reductase beta chain: QWY16_18375.
(2) dADP => dATP. ATP + dADP <=> ADP + dATP (R01137, EC 2.7.4.6). Catalysed by nucleoside-diphosphate kinase: ndk.
(3) New starting compound: GDP => dGDP. dGDP + Thioredoxin disulfide + H2O <=> GDP + Thioredoxin (R02019, EC 1.17.4.1). Catalysed by ribonucleoside-diphosphate reductase alpha chain: QWY16_08550, QWY16_18380; ribonucleoside-diphosphate reductase beta chain: QWY16_18375.
(4) dGDP => dGTP. ATP + dGDP <=> ADP + dGTP (R01857, EC 2.7.4.6). Catalysed by nucleoside-diphosphate kinase: ndk.
(5) New starting compound: CDP => dCDP. dCDP + Thioredoxin disulfide + H2O <=> Thioredoxin + CDP (R02024, EC 1.17.4.1). Catalysed by ribonucleoside-diphosphate reductase alpha chain: QWY16_08550, QWY16_18380; ribonucleoside-diphosphate reductase beta chain: QWY16_18375.
(6) dCDP <=> dCTP. ATP + dCDP <=> ADP + dCTP (R02326, EC 2.7.4.6). Catalysed by nucleoside-diphosphate kinase: ndk.
(7) New starting compound: UDP => dUDP. Reaction R02018 (QWY16_08550, QWY16_18380, QWY16_18375), as in step 1 of module M00938.
(8) dUDP <=> dUTP. Reaction R02331 (ndk), as in step 2 of module M00938.

[De novo pyrimidine biosynthesis, glutamine (+ PRPP) => UMP (module M00051, partly present)]
(1) L-Glutamine => Carbamoyl phosphate. 2 ATP + L-Glutamine + HCO3- + H2O <=> 2 ADP + Orthophosphate + L-Glutamate + Carbamoyl phosphate (R00575, EC 6.3.5.5). Catalysed by carbamoyl-phosphate synthase large subunit: QWY16_00305, carB (QWY16_13045); carbamoyl-phosphate synthase small subunit: QWY16_00310, QWY16_13050.
(2) Carbamoyl phosphate => N-Carbamoyl-L-aspartate. Carbamoyl phosphate + L-Aspartate <=> Orthophosphate + N-Carbamoyl-L-aspartate (R01397, EC 2.1.3.2). Catalysed by aspartate carbamoyltransferase catalytic subunit: QWY16_13060.
(3) N-Carbamoyl-L-aspartate <=> (S)-Dihydroorotate. (S)-Dihydroorotate + H2O <=> N-Carbamoyl-L-aspartate (R01993, EC 3.5.2.3). Catalysed by dihydroorotase: QWY16_13055.
(4) (S)-Dihydroorotate <=> Orotate. (S)-Dihydroorotate + NAD+ <=> Orotate + H+ + NADH (R01869, EC 1.3.1.14). Catalysed by dihydroorotate dehydrogenase (NAD+) catalytic subunit: QWY16_13035.
(5) Orotate + 5-Phospho-alpha-D-ribose 1-diphosphate <=> Orotidine 5'-phosphate. Orotidine 5'-phosphate + Diphosphate <=> Orotate + 5-Phospho-alpha-D-ribose 1-diphosphate (R01870, EC 2.4.2.10). Catalysed by orotate phosphoribosyltransferase: pyrE (QWY16_13025).
(6) Orotidine 5'-phosphate => UMP. Orotidine 5'-phosphate <=> UMP + CO2 (R00965, EC 4.1.1.23). Catalysed by orotidine-5'-phosphate decarboxylase: pyrF (QWY16_13030).

[Further reactions]
- 3-Ureidopropionate => beta-Alanine. 3-Ureidopropionate + H2O <=> beta-Alanine + CO2 + Ammonia (R00905, EC 3.5.1.6). Catalysed by beta-ureidopropionase / N-carbamoyl-L-amino-acid hydrolase: QWY16_03905, QWY16_14130.
- (R)-3-Ureidoisobutyrate => (R)-3-Amino-2-methylpropanoate. (R)-3-Ureidoisobutyrate + H2O <=> (R)-3-Amino-2-methylpropanoate + CO2 + Ammonia (R04666, EC 3.5.1.6). Catalysed by beta-ureidopropionase / N-carbamoyl-L-amino-acid hydrolase: QWY16_03905, QWY16_14130.
- Uracil => UMP. UMP + Diphosphate <=> Uracil + 5-Phospho-alpha-D-ribose 1-diphosphate (R00966, EC 2.4.2.9). Catalysed by uracil phosphoribosyltransferase: upp (QWY16_15450); pyrimidine operon attenuation protein / uracil phosphoribosyltransferase: pyrR (QWY16_13070).
- Uridine => UMP. ATP + Uridine <=> ADP + UMP (R00964, EC 2.7.1.48). Catalysed by uridine kinase: QWY16_07170.
- Uracil <=> Pseudouridine 5'-phosphate. Uracil + D-Ribose 5-phosphate <=> Pseudouridine 5'-phosphate + H2O (R01055, EC 4.2.1.70). Catalysed by pseudouridylate synthase: QWY16_05295.
- Uridine => UMP. UTP + Uridine <=> UDP + UMP (R00967). Catalysed by uridine kinase: QWY16_07170.
- Uridine => UMP. GTP + Uridine <=> GDP + UMP (R00968, EC 2.7.1.48). Catalysed by uridine kinase: QWY16_07170.
- Uridine => UMP. ITP + Uridine <=> IDP + UMP (R00970). Catalysed by uridine kinase: QWY16_07170.
- Uridine <=> Uracil. Uridine + Orthophosphate <=> Uracil + alpha-D-Ribose 1-phosphate (R01876, EC 2.4.2.2). Catalysed by pyrimidine-nucleoside phosphorylase: QWY16_12240.
- Uridine => UMP. dGTP + Uridine <=> dGDP + UMP (R01880). Catalysed by uridine kinase: QWY16_07170.
- Uridine => UMP. dTTP + Uridine <=> dTDP + UMP (R02097). Catalysed by uridine kinase: QWY16_07170.
- Uridine => UMP. dCTP + Uridine <=> dCDP + UMP (R02327). Catalysed by uridine kinase: QWY16_07170.
- Uridine => UMP. dUTP + Uridine <=> dUDP + UMP (R02332). Catalysed by uridine kinase: QWY16_07170.
- dUMP => dUDP. ATP + dUMP <=> ADP + dUDP (R02098, EC 2.7.4.9). Catalysed by dTMP kinase: tmk.
- Deoxyuridine => dUMP. ATP + Deoxyuridine <=> ADP + dUMP (R02099, EC 2.7.1.21). Catalysed by thymidine kinase: QWY16_15495.
- Deoxyuridine <=> Uracil. Deoxyuridine + Orthophosphate <=> Uracil + 2-Deoxy-D-ribose 1-phosphate (R02484, EC 2.4.2.2). Catalysed by pyrimidine-nucleoside phosphorylase: QWY16_12240.
- Thymidine => dTMP. ATP + Thymidine <=> ADP + dTMP (R01567, EC 2.7.1.21). Catalysed by thymidine kinase: QWY16_15495.
- Thymidine <=> Thymine + 2-Deoxy-D-ribose 1-phosphate. Thymidine + Orthophosphate <=> Thymine + 2-Deoxy-D-ribose 1-phosphate (R01570, EC 2.4.2.2). Catalysed by pyrimidine-nucleoside phosphorylase: QWY16_12240.
- Cytosine => Uracil. Cytosine + H2O <=> Uracil + Ammonia (R00974, EC 3.5.4.1). Catalysed by cytosine/creatinine deaminase: codA (QWY16_19015).
- Cytosine <=> Cytidine. Cytidine + Orthophosphate <=> Cytosine + alpha-D-Ribose 1-phosphate (R02296, EC 2.4.2.2). Catalysed by pyrimidine-nucleoside phosphorylase: QWY16_12240.
- Cytidine => CMP. ATP + Cytidine <=> ADP + CMP (R00513, EC 2.7.1.48). Catalysed by uridine kinase: QWY16_07170.
- Cytidine => CMP. UTP + Cytidine <=> UDP + CMP (R00516). Catalysed by uridine kinase: QWY16_07170.
- CMP <=> CDP. ATP + CMP <=> ADP + CDP (R00512, EC 2.7.4.25). Catalysed by CMP/dCMP kinase: cmk (QWY16_12120).
- dCMP => dUMP. dCMP + H2O <=> dUMP + Ammonia (R01663, EC 3.5.4.12). Catalysed by dCMP deaminase: QWY16_08170.
- Deoxycytidine => dCMP. ATP + Deoxycytidine <=> ADP + dCMP (R01666, EC 2.7.1.74). Catalysed by deoxyadenosine/deoxycytidine kinase: QWY16_00100.
- dCMP <=> dCDP. ATP + dCMP <=> ADP + dCDP (R01665, EC 2.7.4.25). Catalysed by CMP/dCMP kinase: cmk.
- 2'-Deoxy-5-hydroxymethylcytidine-5'-diphosphate => 2'-Deoxy-5-hydroxymethylcytidine-5'-triphosphate. 2'-Deoxy-5-hydroxymethylcytidine-5'-diphosphate + ATP <=> 2'-Deoxy-5-hydroxymethylcytidine-5'-triphosphate + ADP (R00139, EC 2.7.4.6). Catalysed by nucleoside-diphosphate kinase: ndk.
- Deoxycytidine => Deoxyuridine. Deoxycytidine + H2O <=> Deoxyuridine + Ammonia (R02485, EC 3.5.4.5). Catalysed by cytidine deaminase: QWY16_08285.
- Cytidine => CMP. GTP + Cytidine <=> GDP + CMP (R00517, EC 2.7.1.48). Catalysed by uridine kinase: QWY16_07170.
- Cytidine => CMP. dATP + Cytidine <=> dADP + CMP (R01548). Catalysed by uridine kinase: QWY16_07170.
- Cytidine => Uridine. Cytidine + H2O <=> Uridine + Ammonia (R01878, EC 3.5.4.5). Catalysed by cytidine deaminase: QWY16_08285.
- Cytidine => CMP. dGTP + Cytidine <=> dGDP + CMP (R02091). Catalysed by uridine kinase: QWY16_07170.
- Cytidine => CMP. dCTP + Cytidine <=> dCDP + CMP (R02371). Catalysed by uridine kinase: QWY16_07170.
- Cytidine => CMP. dUTP + Cytidine <=> dUDP + CMP (R02372). Catalysed by uridine kinase: QWY16_07170.
- 5-Methylcytosine => Thymine. 5-Methylcytosine + H2O <=> Thymine + Ammonia (R01411, EC 3.5.4.1). Catalysed by cytosine/creatinine deaminase: codA.
- 2',3'-Cyclic UMP => 3'-UMP. 2',3'-Cyclic UMP + H2O <=> 3'-UMP (R03538, EC 3.1.4.16). Catalysed by 2',3'-cyclic-nucleotide 2'-phosphodiesterase: QWY16_12560.
- 2',3'-Cyclic CMP => 3'-CMP. 2',3'-Cyclic CMP + H2O <=> 3'-CMP (R03929, EC 3.1.4.16). Catalysed by 2',3'-cyclic-nucleotide 2'-phosphodiesterase: QWY16_12560.

[Modules complete in this genome]
- Pyrimidine ribonucleotide biosynthesis, UMP => UDP/UTP,CDP/CTP (M00052)
- Deoxyribonucleotide biosynthesis, ADP/GDP/CDP/UDP => dATP/dGTP/dCTP/dUTP (M00053)
- Pyrimidine deoxyribonucleotide biosynthesis, UDP => dTTP (M00938)
